L-methionine biosynthesis via salvage pathway in Komagataeibacter melaceti

Class: Amino-acid biosynthesis. Proteins placed by automatic annotation (unreviewed entries).

Sub-pathway: S-methyl-5-thio-alpha-D-ribose 1-phosphate from S-methyl-5'-thioadenosine (phosphorylase route)
Step 1 of 1: S-methyl-5'-thioadenosine phosphorylase (EC 2.4.2.28). Genes: mtnP (DY926_13005, A0A371YY15)
  S-methyl-5'-thioadenosine + phosphate = 5-(methylsulfanyl)-alpha-D-ribose 1-phosphate + adenine [RHEA:11852]

Sub-pathway: L-methionine from S-methyl-5-thio-alpha-D-ribose 1-phosphate
Step 1 of 6: S-methyl-5-thioribose-1-phosphate isomerase (EC 5.3.1.23). Genes: mtnA (DY926_09605, A0A371YZY7)
  5-(methylsulfanyl)-alpha-D-ribose 1-phosphate = 5-(methylsulfanyl)-D-ribulose 1-phosphate [RHEA:19989]
  5-deoxy-alpha-D-ribose 1-phosphate = 5-deoxy-D-ribulose 1-phosphate [RHEA:61296]
Step 2 of 6: methylthioribulose 1-phosphate dehydratase (EC 4.2.1.109). Genes: mtnB (DY926_01970, A0A371Z493)
  5-(methylsulfanyl)-D-ribulose 1-phosphate = 5-methylsulfanyl-2,3-dioxopentyl phosphate + H2O [RHEA:15549]
Step 3 of 6: acireductone synthase (EC 3.1.3.77). Genes: mtnC (DY926_01980, A0A371Z445)
  5-methylsulfanyl-2,3-dioxopentyl phosphate + H2O = 1,2-dihydroxy-5-(methylsulfanyl)pent-1-en-3-one + phosphate [RHEA:21700]
Step 5 of 6: acireductone dioxygenase (Fe(2+)-requiring) (EC 1.13.11.54); acireductone dioxygenase (Ni(2+)-requiring) (EC 1.13.11.53). Genes: mtnD (DY926_01975, A0A371Z452)
  1,2-dihydroxy-5-(methylsulfanyl)pent-1-en-3-one + O2 = 4-methylsulfanyl-2-oxobutanoate + formate + 2 H(+) [RHEA:24504]
  1,2-dihydroxy-5-(methylsulfanyl)pent-1-en-3-one + O2 = 3-(methylsulfanyl)propanoate + CO + formate + 2 H(+) [RHEA:14161]
